Organism: Vibrio alginolyticus NBRC 15630 = ATCC 17749. Proteins placed by automatic annotation (unreviewed entries).

Sub-pathway: L-ectoine from L-aspartate 4-semialdehyde
Step 1 of 3: diaminobutyrate--2-oxoglutarate transaminase (EC 2.6.1.76). Genes: N646_0443 (A0A2I3C0I0)
  L-2,4-diaminobutanoate + 2-oxoglutarate = L-aspartate 4-semialdehyde + L-glutamate [RHEA:11160]
Step 2 of 3: diaminobutyrate acetyltransferase (EC 2.3.1.178). Genes: ectA (N646_0442, A0A2I3C0I5)
  L-2,4-diaminobutanoate + acetyl-CoA = (2S)-4-acetamido-2-aminobutanoate + CoA + H(+) [RHEA:16901]
Step 3 of 3: ectoine synthase (EC 4.2.1.108). Genes: ectC (N646_0444, A0A2I3C098)
  (2S)-4-acetamido-2-aminobutanoate = L-ectoine + H2O [RHEA:17281]

Pathway: ectoine biosynthesis (amine and polyamine biosynthesis) in Vibrio alginolyticus NBRC 15630 = ATCC 17749.
